Folate Metabolism in Legionella massiliensis LegA
Subsystem of EMBL GEMs Legionella massiliensis LegA, a genome-scale metabolic model of Legionella massiliensis LegA. It holds 8 reactions and 5 genes.
The model file names no subsystems; reactions are grouped by the subsystem or pathway that their identifiers have in BiGG, VMH, KEGG or MetaCyc, so a group may be only a fragment of its pathway.

- 7,8-Dihydrofolate + NADP+ <-> NADPH + Folate in the cytosol. Dihydrofolate reductase, encoded by WP_043873048.1.
- Glycolaldehyde + H2O + NAD+ -> Glycolate + 2 H+ + NADH in the cytosol. Glycolaldehyde dehydrogenase (EC 1.2.1.21), no gene assigned.
- ATP + 2 Amino 4 hydroxy 6 hydroxymethyl 7 8 dihydropteridine -> AMP + H+ + 2 Amino 4 hydroxy 6 hydroxymethyl 7 8 dihydropteridine diphosphate in the cytosol. 2-amino-4-hydroxy-6-hydroxymethyldihydropteridine diphosphokinase, no gene assigned.
- 4-Aminobenzoate + 2 Amino 4 hydroxy 6 hydroxymethyl 7 8 dihydropteridine diphosphate -> Dihydropteroate + Diphosphate in the cytosol. Dihydropteroate synthase (EC 2.5.1.15), encoded by WP_052403060.1.
- 5,10-Methylenetetrahydrofolate + NADP+ <-> 5,10-Methenyltetrahydrofolate + NADPH in the cytosol. Methylenetetrahydrofolate dehydrogenase (NADP) (EC 1.5.1.5), encoded by WP_044012591.1.
- H2O + 5,10-Methenyltetrahydrofolate <-> 10-Formyltetrahydrofolate + H+ in the cytosol. Methenyltetrahydrofolate cyclohydrolase (EC 3.5.4.9), encoded by WP_044012591.1.
- H2O + 5,10-Methenyltetrahydrofolate -> 5-Formyltetrahydrofolate + H+ in the cytosol. Tetrahydrofolate aminomethyltransferase (EC 2.1.2.10), encoded by WP_043873964.1.
- 5-Formyltetrahydrofolate + H+ -> H2O + 5,10-Methenyltetrahydrofolate in the cytosol. Aminomethyltransferase (EC 2.1.2.10), encoded by WP_043873330.1.

Genes: WP_043873048.1, WP_052403060.1, WP_043873330.1, WP_044012591.1, WP_043873964.1